Pathway: Glycerolipid metabolism - Neisseria meningitidis M01-240355 (serogroup B)
KEGG pathway nms00561
Organism: Neisseria meningitidis M01-240355 (serogroup B) (Prokaryotes > Bacteria > Betaproteobacteria > Neisseria)
Derived from the reference map by orthology, which does not show that the pathway is active here.
Class: Metabolism > Lipid metabolism

[Reactions]
  1-Acyl-sn-glycerol 3-phosphate => Phosphatidate. Phosphatidate + CoA <=> 1-Acyl-sn-glycerol 3-phosphate + Acyl-CoA (R02241, EC 2.3.1.51). Catalysed by 1-acyl-sn-glycerol-3-phosphate acyltransferase: NMBM01240355_1234, NMBM01240355_1968.
  Acyl phosphate + sn-Glycerol 3-phosphate => 1-Acyl-sn-glycerol 3-phosphate. Acyl phosphate + sn-Glycerol 3-phosphate <=> 1-Acyl-sn-glycerol 3-phosphate + Orthophosphate (R12241, EC 2.3.1.275). Catalysed by acyl phosphate:glycerol-3-phosphate acyltransferase: NMBM01240355_1032.
  1,2-Diacyl-sn-glycerol => Phosphatidate. ATP + 1,2-Diacyl-sn-glycerol <=> ADP + Phosphatidate (R02240, EC 2.7.1.107). Catalysed by diacylglycerol kinase (ATP): NMBM01240355_1470.
  D-Glycerate => 2-Phospho-D-glycerate. D-Glycerate + ATP <=> 2-Phospho-D-glycerate + ADP (R08572, EC 2.7.1.165). Catalysed by glycerate 2-kinase: NMBM01240355_1210.
  Acyl-[acyl-carrier protein] => Acyl phosphate. Acyl-[acyl-carrier protein] + Orthophosphate <=> Acyl phosphate + Acyl-carrier protein (R12240, EC 2.3.1.274). Catalysed by phosphate acyltransferase: plsX (NMBM01240355_1840).
